Organism: Hydrogenophaga intermedia. Proteins placed by automatic annotation (unreviewed entries).

Sub-pathway: 1,4-dihydroxy-2-naphthoate from chorismate
Step 6 of 7: 1,4-dihydroxy-2-naphthoyl-CoA synthase (EC 4.1.3.36). Genes: menB (BN948_02369, A0A1L1PTJ2)
  2-succinylbenzoyl-CoA + H(+) = 1,4-dihydroxy-2-naphthoyl-CoA + H2O [RHEA:26562]

Pathway: 1,4-dihydroxy-2-naphthoate biosynthesis (quinol/quinone metabolism) in Hydrogenophaga intermedia.
